A KEGG organism pathway
Organism: Cellulomonas dongxiuzhuiae (Prokaryotes > Bacteria > Actinomycetota > Cellulomonas)
Projected from a reference pathway through KEGG orthologs, so not all of it need apply to this organism.
Only part of this genome's gene assignments is listed here.

Genes:
- rnc (KKR89_11490): ribonuclease III [K03685; EC 3.1.26.3]
- orn (KKR89_06560): oligoribonuclease [K13288; EC 3.1.-.-]

Name of this pathway: Ribosome biogenesis in eukaryotes - Cellulomonas dongxiuzhuiae
KEGG pathway cdon03008
Class: Genetic Information Processing > Translation

Ribosomes are the cellular factories responsible for making proteins. In eukaryotes, ribosome biogenesis involves the production and correct assembly of four rRNAs and about 80 ribosomal proteins. It requires hundreds of factors not present in the mature particle. In the absence of these proteins, ribosome biogenesis is stalled and cell growth is terminated even under optimal growth conditions. The primary pre-rRNA transcript is assembled into the 90S pre-ribosome, which contains both 40S and 60S assembly factors. Within this complex, the pre-rRNA is cleaved. pre-60S ribosomes are subjected to several sequential processing steps in the nucleoplasm involving numerous assembly intermediates before it is exported to the cytoplasm and matured into the 60S ribosomal subunit. The pre-40S ribosome is matured to the small ribosomal subunit in the cytoplasm by cleavage.
